# RNA biosynthesis > transcriptional regulation > bZIP  transcription factor superfamily > TGA transcription factor activity > transcription factor (TGA)

Organism: Dioscorea dumetorum
Source: MapMan bin assignment (PLAZA 5.0)

Genes assigned to this bin (13):
- DDU033G0018
- DDU049G0002
- DDU256G0751
- DDU274G0005
- DDU412G0013
- DDU440G0013
- DDU477G0072
- DDU524G0366
- DDU556G1298
- DDU564G0009
- DDU565G0194
- DDU888G0037
- DDU904G0007

Identifier: 15.5.4.4.1
Parent bin: RNA biosynthesis > transcriptional regulation > bZIP  transcription factor superfamily > TGA transcription factor activity
